One subsystem of EMBL GEMs Geotoga petraea WG14, a genome-scale metabolic model of Geotoga petraea WG14: 9 reactions.
The model file names no subsystems; reactions are grouped by the subsystem or pathway that their identifiers have in BiGG, VMH, KEGG or MetaCyc, so a group may be only a fragment of its pathway.

1. FASm220
   3 H+ + (S)-Methylmalonyl-CoA + 2 Nicotinamide adenine dinucleotide phosphate - reduced + Arachidic acid -> CO2 + Coenzyme A + H2O + 2 Nicotinamide adenine dinucleotide phosphate + Methyl behenic acid  (cytosol)

2. FASm240
   3 H+ + (S)-Methylmalonyl-CoA + 2 Nicotinamide adenine dinucleotide phosphate - reduced + Methyl behenic acid -> CO2 + Coenzyme A + H2O + 2 Nicotinamide adenine dinucleotide phosphate + Dimethyl lignoceric acid  (cytosol)

3. FASm260
   3 H+ + (S)-Methylmalonyl-CoA + 2 Nicotinamide adenine dinucleotide phosphate - reduced + Dimethyl lignoceric acid -> CO2 + Coenzyme A + H2O + 2 Nicotinamide adenine dinucleotide phosphate + Tri-methyl hexacosanoate  (cytosol)

4. FASm280
   3 H+ + (S)-Methylmalonyl-CoA + 2 Nicotinamide adenine dinucleotide phosphate - reduced + Tri-methyl hexacosanoate -> CO2 + Coenzyme A + H2O + 2 Nicotinamide adenine dinucleotide phosphate + Tetra-methyl octacosanoate  (cytosol)

5. PDIMAS
   2 H+ + 2 Tetra-methyl octacosanoate + Phthiocerol A -> 2 H2O + Phthiocerol dimycocerosate A (Mtb)  (cytosol)

6. PREPTHS
   14 H+ + 2 Malonyl-CoA + 2 (S)-Methylmalonyl-CoA + 10 Nicotinamide adenine dinucleotide phosphate - reduced + Eicosanoyl-ACP (n-C20:0) -> 2 CO2 + 4 Coenzyme A + 5 H2O + 10 Nicotinamide adenine dinucleotide phosphate + Phthiocerol precursor bound ACP  (cytosol)

7. PREPHACPH
   H2O + Phthiocerol precursor bound ACP -> Acyl carrier protein + H+ + Phthiocerol precursor  (cytosol)

8. PHTHDLS
   H+ + Phthiocerol precursor -> CO2 + Phthiodolone  (cytosol)

9. PHTHS
   S-Adenosyl-L-methionine + Nicotinamide adenine dinucleotide phosphate - reduced + Phthiodolone -> S-Adenosyl-L-homocysteine + Nicotinamide adenine dinucleotide phosphate + Phthiocerol A  (cytosol)

Subsystem: Membrane Metabolism